Pathway: Porphyrin metabolism - Streptomyces koyangensis
KEGG pathway sky00860
Organism: Streptomyces koyangensis (Prokaryotes > Bacteria > Actinomycetota > Streptomyces)
Genes are placed on KEGG's reference pathway by orthology. The organism may not use every step.
Class: Metabolism > Metabolism of cofactors and vitamins

Porphyrins are a group of chemical compounds with the backbone ring structure consisting of four linked pyrrole units. Metal complexes of porphyrins, as well as those of corrinoids with the one-carbon shorter ring structure, play important biological roles. They include iron-containing heme, magnesium-containing chlorophyll, nickel-containing coenzyme F430 and cobalt-containing cobamide (such as vitamin B12 coenzyme) as shown in this map.

Cobalamin biosynthesis, cobyrinate a,c-diamide => cobalamin (module M00122, complete in this genome)
(1) Cob(II)yrinate a,c diamide => Adenosyl cobyrinate a,c diamide. 2 ATP + 2 Cob(II)yrinate a,c diamide + [Reduced NADPH---hemoprotein reductase] <=> 2 Triphosphate + 2 Adenosyl cobyrinate a,c diamide + [Oxidized NADPH---hemoprotein reductase] (R12184, EC 2.5.1.17). Catalysed by cob(I)alamin adenosyltransferase: D0C37_08910; cob(I)alamin adenosyltransferase: cobO (D0C37_26860).
(2) Adenosyl cobyrinate a,c diamide => Adenosyl cobyrinate hexaamide. Adenosyl cobyrinate a,c diamide + 4 L-Glutamine + 4 ATP + 4 H2O <=> Adenosyl cobyrinate hexaamide + 4 L-Glutamate + 4 Orthophosphate + 4 ADP (R05225, EC 6.3.5.10). Catalysed by adenosylcobyric acid synthase: D0C37_26870.
(3) Adenosyl cobyrinate hexaamide => Adenosyl cobinamide. ATP + Adenosyl cobyrinate hexaamide + (R)-1-Aminopropan-2-ol <=> ADP + Orthophosphate + Adenosyl cobinamide (R07302, EC 6.3.1.10). Catalysed by adenosylcobinamide-phosphate synthase: D0C37_26875.
(4) Adenosyl cobinamide => Adenosyl cobinamide phosphate. Adenosyl cobinamide + ATP <=> Adenosyl cobinamide phosphate + ADP (R05221, EC 2.7.1.156). Catalysed by adenosylcobinamide kinase / adenosylcobinamide-phosphate guanylyltransferase: D0C37_25390. Alternatively: Adenosyl cobinamide + GTP <=> Adenosyl cobinamide phosphate + GDP (R06558, EC 2.7.1.156). Catalysed by adenosylcobinamide kinase / adenosylcobinamide-phosphate guanylyltransferase: D0C37_25390.
* Alternative to steps 3-4: Adenosyl cobyrinate hexaamide => Adenosyl cobinamide phosphate. Adenosyl cobyrinate hexaamide + D-1-Aminopropan-2-ol O-phosphate + ATP <=> Adenosyl cobinamide phosphate + ADP + Orthophosphate (R06529, EC 6.3.1.10). Catalysed by adenosylcobinamide-phosphate synthase: D0C37_26875.
(5) Adenosyl cobinamide phosphate => Adenosine-GDP-cobinamide. Adenosyl cobinamide phosphate + GTP <=> Adenosine-GDP-cobinamide + Diphosphate (R05222, EC 2.7.7.62). Catalysed by adenosylcobinamide kinase / adenosylcobinamide-phosphate guanylyltransferase: D0C37_25390.
(6) New starting compound: Dimethylbenzimidazole => N1-(5-Phospho-alpha-D-ribosyl)-5,6-dimethylbenzimidazole. Nicotinate D-ribonucleotide + Dimethylbenzimidazole <=> Nicotinate + N1-(5-Phospho-alpha-D-ribosyl)-5,6-dimethylbenzimidazole + H+ (R04148, EC 2.4.2.21). Catalysed by nicotinate-nucleotide--dimethylbenzimidazole phosphoribosyltransferase: cobT (D0C37_25380), cobT (D0C37_28505).
(7) N1-(5-Phospho-alpha-D-ribosyl)-5,6-dimethylbenzimidazole => alpha-Ribazole. N1-(5-Phospho-alpha-D-ribosyl)-5,6-dimethylbenzimidazole + H2O <=> alpha-Ribazole + Orthophosphate (R04594, EC 3.1.3.73). Catalysed by ribonuclease H / adenosylcobalamin/alpha-ribazole phosphatase: D0C37_24720.
(8) Adenosine-GDP-cobinamide + alpha-Ribazole => Cobamide coenzyme. Cobamide coenzyme + GMP <=> Adenosine-GDP-cobinamide + alpha-Ribazole (R05223, EC 2.7.8.26). Catalysed by adenosylcobinamide-GDP ribazoletransferase: D0C37_25370.

Heme biosynthesis, bacteria, glutamyl-tRNA => coproporphyrin III => heme (module M00926, complete in this genome)
(1) L-Glutamyl-tRNA(Glu) => (S)-4-Amino-5-oxopentanoate. L-Glutamyl-tRNA(Glu) + NADPH + H+ <=> (S)-4-Amino-5-oxopentanoate + tRNA(Glu) + NADP+ (R04109, EC 1.2.1.70). Catalysed by glutamyl-tRNA reductase: D0C37_19255.
(2) (S)-4-Amino-5-oxopentanoate => 5-Aminolevulinate. 5-Aminolevulinate <=> (S)-4-Amino-5-oxopentanoate (R02272, EC 5.4.3.8). Catalysed by glutamate-1-semialdehyde 2,1-aminomutase: hemL (D0C37_19400).
(3) 5-Aminolevulinate => Porphobilinogen. 2 5-Aminolevulinate <=> Porphobilinogen + 2 H2O (R00036, EC 4.2.1.24). Catalysed by porphobilinogen synthase: D0C37_19270.
(4) Porphobilinogen => Hydroxymethylbilane. 4 Porphobilinogen + H2O <=> Hydroxymethylbilane + 4 Ammonia (R00084, EC 2.5.1.61). Catalysed by hydroxymethylbilane synthase: D0C37_19260.
(5) Hydroxymethylbilane => Uroporphyrinogen III. Hydroxymethylbilane <=> Uroporphyrinogen III + H2O (R03165, EC 4.2.1.75). Catalysed by uroporphyrinogen-III synthase: D0C37_10980, D0C37_31085; uroporphyrinogen III methyltransferase / synthase: D0C37_19265.
(6) Uroporphyrinogen III => Coproporphyrinogen III. Uroporphyrinogen III <=> Coproporphyrinogen III + 4 CO2 (R03197, EC 4.1.1.37). Catalysed by uroporphyrinogen decarboxylase: D0C37_05170.
(7) Coproporphyrinogen III => Coproporphyrin III. Coproporphyrinogen III + 3 Oxygen <=> Coproporphyrin III + 3 Hydrogen peroxide (R04178, EC 1.3.3.15). Catalysed by protoporphyrinogen/coproporphyrinogen III oxidase: hemG (D0C37_05155).
(8) Coproporphyrin III => Fe-coproporphyrin III. Fe-coproporphyrin III + 2 H+ <=> Coproporphyrin III + Fe2+ (R11329, EC 4.99.1.9). Catalysed by protoporphyrin/coproporphyrin ferrochelatase: D0C37_06585.
(9) Fe-coproporphyrin III => Heme. Fe-coproporphyrin III + 2 Hydrogen peroxide <=> Heme + 2 CO2 + 4 H2O (R11522, EC 1.3.98.5). Catalysed by hydrogen peroxide-dependent heme synthase: D0C37_05150.

Siroheme biosynthesis, glutamyl-tRNA => siroheme (module M00846, complete in this genome)
(1) L-Glutamyl-tRNA(Glu) => (S)-4-Amino-5-oxopentanoate. Reaction R04109 (D0C37_19255), as in step 1 of module M00926.
(2) (S)-4-Amino-5-oxopentanoate => 5-Aminolevulinate. Reaction R02272 (hemL), as in step 2 of module M00926.
(3) 5-Aminolevulinate => Porphobilinogen. Reaction R00036 (D0C37_19270), as in step 3 of module M00926.
(4) Porphobilinogen => Hydroxymethylbilane. Reaction R00084 (D0C37_19260), as in step 4 of module M00926.
(5) Hydroxymethylbilane => Uroporphyrinogen III. Reaction R03165 (D0C37_10980, D0C37_31085, D0C37_19265), as in step 5 of module M00926.
(6) Uroporphyrinogen III => Precorrin 2. 2 S-Adenosyl-L-methionine + Uroporphyrinogen III <=> 2 S-Adenosyl-L-homocysteine + Precorrin 2 (R03194, EC 2.1.1.107). Catalysed by uroporphyrin-III C-methyltransferase / precorrin-2 dehydrogenase / sirohydrochlorin ferrochelatase: cobA (D0C37_28510); uroporphyrinogen III methyltransferase / synthase: D0C37_19265.
(7) Precorrin 2 => Sirohydrochlorin. Precorrin 2 + NAD+ <=> Sirohydrochlorin + NADH + H+ (R03947, EC 1.3.1.76). Catalysed by uroporphyrin-III C-methyltransferase / precorrin-2 dehydrogenase / sirohydrochlorin ferrochelatase: cobA.
(8) Sirohydrochlorin => Siroheme. Siroheme + 2 H+ <=> Fe2+ + Sirohydrochlorin (R02864, EC 4.99.1.4). Catalysed by uroporphyrin-III C-methyltransferase / precorrin-2 dehydrogenase / sirohydrochlorin ferrochelatase: cobA.

Cobalamin biosynthesis, aerobic, uroporphyrinogen III => precorrin 2 => cobyrinate a,c-diamide (module M00925, partly present)
(1) Uroporphyrinogen III => Precorrin 2. Reaction R03194 (cobA, D0C37_19265), as in step 6 of module M00846.
(2) Precorrin 2 => Precorrin 3A. S-Adenosyl-L-methionine + Precorrin 2 <=> S-Adenosyl-L-homocysteine + Precorrin 3A + H+ (R03948, EC 2.1.1.130). Catalysed by precorrin-2 C20-methyltransferase / precorrin-3B C17-methyltransferase: D0C37_25170.
(3) Precorrin 3A => Precorrin 3B. Precorrin 3A + Oxygen + NADH + H+ <=> Precorrin 3B + NAD+ + H2O (R05217, EC 1.14.13.83). Catalysed by precorrin-3B synthase: cobG (D0C37_25160).
(4) Precorrin 3B => Precorrin 4. S-Adenosyl-L-methionine + Precorrin 3B <=> S-Adenosyl-L-homocysteine + Precorrin 4 (R05180, EC 2.1.1.131). Catalysed by precorrin-2 C20-methyltransferase / precorrin-3B C17-methyltransferase: D0C37_25170.
(5) Precorrin 4 => Precorrin 5. S-Adenosyl-L-methionine + Precorrin 4 <=> S-Adenosyl-L-homocysteine + Precorrin 5 (R05181, EC 2.1.1.133). Catalysed by precorrin-4/cobalt-precorrin-4 C11-methyltransferase: cobM (D0C37_25200).
(6) Precorrin 5 => Precorrin 6X. Precorrin 6X + Acetate + S-Adenosyl-L-homocysteine <=> Precorrin 5 + S-Adenosyl-L-methionine + H2O (R05219, EC 2.1.1.152). Catalysed by precorrin-6A synthase: D0C37_30160.
(7) Precorrin 6X => Precorrin 6Y. Precorrin 6Y + NADP+ <=> Precorrin 6X + NADPH + H+ (R05150, EC 1.3.1.54). Catalysed by precorrin-6A/cobalt-precorrin-6A reductase: D0C37_25195.
(8) Precorrin 6Y => Precorrin 8X. 2 S-Adenosyl-L-methionine + Precorrin 6Y <=> 2 S-Adenosyl-L-homocysteine + Precorrin 8X + CO2 (R05149, EC 2.1.1.132). Catalysed by precorrin-6B C5,15-methyltransferase / cobalt-precorrin-6B C5,C15-methyltransferase: cbiE (D0C37_25215), cbiE (D0C37_28500).
(9) Precorrin 8X <=> Hydrogenobyrinate (R05177, EC 5.4.99.61). Catalysed by precorrin-8X/cobalt-precorrin-8 methylmutase: D0C37_25165.
(10) Hydrogenobyrinate => Hydrogenobyrinate a,c diamide. Hydrogenobyrinate + 2 L-Glutamine + 2 ATP + 2 H2O <=> Hydrogenobyrinate a,c diamide + 2 Orthophosphate + 2 L-Glutamate + 2 ADP (R05224, EC 6.3.5.9). Catalysed by cobyrinic acid a,c-diamide synthase: D0C37_26855.
(11) Hydrogenobyrinate a,c diamide => Cob(II)yrinate a,c diamide. Hydrogenobyrinate a,c diamide + Cobalt ion + ATP + H2O <=> Cob(II)yrinate a,c diamide + Orthophosphate + ADP + H+ (R05227, EC 6.6.1.2). Catalysed by cobaltochelatase CobN: cobN (D0C37_25155).

Heme biosynthesis, plants and bacteria, glutamate => heme (module M00121, partly present)
(1) L-Glutamate => L-Glutamyl-tRNA(Glu). tRNA(Glu) + L-Glutamate + ATP <=> L-Glutamyl-tRNA(Glu) + Diphosphate + AMP (R05578, EC 6.1.1.17). Catalysed by glutamyl-tRNA synthetase: D0C37_07900.
(2) L-Glutamyl-tRNA(Glu) => (S)-4-Amino-5-oxopentanoate. Reaction R04109 (D0C37_19255), as in step 1 of module M00926.
(3) (S)-4-Amino-5-oxopentanoate => 5-Aminolevulinate. Reaction R02272 (hemL), as in step 2 of module M00926.
(4) 5-Aminolevulinate => Porphobilinogen. Reaction R00036 (D0C37_19270), as in step 3 of module M00926.
(5) Porphobilinogen => Hydroxymethylbilane. Reaction R00084 (D0C37_19260), as in step 4 of module M00926.
(6) Hydroxymethylbilane => Uroporphyrinogen III. Reaction R03165 (D0C37_10980, D0C37_31085, D0C37_19265), as in step 5 of module M00926.
(7) Uroporphyrinogen III => Coproporphyrinogen III. Reaction R03197 (D0C37_05170), as in step 6 of module M00926.
(8) Coproporphyrinogen III => Protoporphyrinogen IX. Reaction R03220 or R06895. No gene is listed for this step.
(9) Protoporphyrinogen IX => Protoporphyrin. Protoporphyrinogen IX + 3 Oxygen <=> Protoporphyrin + 3 Hydrogen peroxide (R03222, EC 1.3.3.4). Catalysed by protoporphyrinogen/coproporphyrinogen III oxidase: hemG.
(10) Protoporphyrin => Heme. Protoporphyrin + Fe2+ <=> Heme + 2 H+ (R00310, EC 4.98.1.1). Catalysed by protoporphyrin/coproporphyrin ferrochelatase: D0C37_06585.

Further reactions
* Cobalt-sirohydrochlorin => Cobalt-factor III. Cobalt-sirohydrochlorin + S-Adenosyl-L-methionine <=> Cobalt-factor III + S-Adenosyl-L-homocysteine (R05808, EC 2.1.1.151). Catalysed by precorrin-2 C20-methyltransferase / precorrin-3B C17-methyltransferase: D0C37_25170.
* Cobalt-precorrin 4 => Cobalt-precorrin 5A. Cobalt-precorrin 4 + S-Adenosyl-L-methionine <=> Cobalt-precorrin 5A + S-Adenosyl-L-homocysteine (R05810, EC 2.1.1.271). Catalysed by precorrin-4/cobalt-precorrin-4 C11-methyltransferase: cobM.
* Cobalt-precorrin 5A => Cobalt-precorrin 5B. Cobalt-precorrin 5A + H2O <=> Cobalt-precorrin 5B + Acetaldehyde (R07772, EC 3.7.1.12). Catalysed by cobalt-precorrin 5A hydrolase: D0C37_26850.
* Cobalt-precorrin 6 => Cobalt-dihydro-precorrin 6. Cobalt-precorrin 6 + NADH + H+ <=> Cobalt-dihydro-precorrin 6 + NAD+ (R05812, EC 1.3.1.106). Catalysed by precorrin-6A/cobalt-precorrin-6A reductase: D0C37_25195.
* Cobalt-dihydro-precorrin 6 => Cobalt-precorrin 7. Cobalt-dihydro-precorrin 6 + S-Adenosyl-L-methionine <=> Cobalt-precorrin 7 + S-Adenosyl-L-homocysteine + CO2 (R07774, EC 2.1.1.196). Catalysed by precorrin-6B C5,15-methyltransferase / cobalt-precorrin-6B C5,C15-methyltransferase: cbiE.
* Cobalt-precorrin 7 => Cobalt-precorrin 8. Cobalt-precorrin 7 + S-Adenosyl-L-methionine <=> Cobalt-precorrin 8 + S-Adenosyl-L-homocysteine (R07775, EC 2.1.1.289). Catalysed by precorrin-6B C5,15-methyltransferase / cobalt-precorrin-6B C5,C15-methyltransferase: cbiE.
* Cobalt-precorrin 8 <=> Cobyrinate (R05814, EC 5.4.99.60). Catalysed by precorrin-8X/cobalt-precorrin-8 methylmutase: D0C37_25165.
* Cobyrinate => Cob(II)yrinate a,c diamide. Cobyrinate + 2 L-Glutamine + 2 ATP + 2 H2O <=> Cob(II)yrinate a,c diamide + 2 L-Glutamate + 2 ADP + 2 Orthophosphate (R05815, EC 6.3.5.11). Catalysed by cobyrinic acid a,c-diamide synthase: D0C37_26855.
* Cob(I)yrinate a,c diamide => Adenosyl cobyrinate a,c diamide. Cob(I)yrinate a,c diamide + ATP <=> Adenosyl cobyrinate a,c diamide + Triphosphate (R05220, EC 2.5.1.17). Catalysed by cob(I)alamin adenosyltransferase: D0C37_08910; cob(I)alamin adenosyltransferase: cobO.
* Uroporphyrinogen I => Coproporphyrinogen I. Uroporphyrinogen I <=> Coproporphyrinogen I + 4 CO2 (R04972, EC 4.1.1.37). Catalysed by uroporphyrinogen decarboxylase: D0C37_05170.
* Protoporphyrin => Magnesium protoporphyrin. ATP + Protoporphyrin + Magnesium cation + H2O <=> ADP + Orthophosphate + Magnesium protoporphyrin + 2 H+ (R03877, EC 6.6.1.1). Catalysed by magnesium chelatase subunit D: D0C37_26865.
* Fe2+ => Fe3+. Oxygen + 4 Fe2+ + 4 H+ <=> 4 Fe3+ + 2 H2O (R00078, EC 1.16.3.1). Catalysed by bacterioferritin: bfr (D0C37_25710); multicopper oxidase: D0C37_24940.
* Biliverdin => Bilirubin. Bilirubin + Oxidised coenzyme F420-(gamma-Glu)n <=> Biliverdin + Reduced coenzyme F420-(gamma-Glu)n (R12481, EC 1.3.98.-). Catalysed by F420H(2)-dependent biliverdin reductase: D0C37_15525.
* Heme => Heme O. Heme + H2O + trans,trans-Farnesyl diphosphate <=> Heme O + Diphosphate (R07411, EC 2.5.1.141). Catalysed by heme o synthase: D0C37_26665.
* Heme O => Heme A. Heme O + H2O + 2 Acceptor <=> Heme A + 2 Reduced acceptor (R07412, EC 1.17.99.9). Catalysed by heme a synthase: D0C37_26685.
* Heme => Biliverdin + Fe2+. Heme + 6 Reduced ferredoxin + 3 Oxygen + 6 H+ <=> Biliverdin + Fe2+ + CO + 6 Oxidized ferredoxin + 3 H2O (R11579, EC 1.14.15.20). Catalysed by heme oxygenase (biliverdin-producing, ferredoxin): D0C37_24890.
* Cob(I)alamin => Cobamide coenzyme. ATP + Cob(I)alamin <=> Triphosphate + Cobamide coenzyme (R01492, EC 2.5.1.17). Catalysed by cob(I)alamin adenosyltransferase: D0C37_08910; cob(I)alamin adenosyltransferase: cobO.
* Cobinamide => Adenosyl cobinamide. ATP + Cobinamide <=> Triphosphate + Adenosyl cobinamide (R07268, EC 2.5.1.17). Catalysed by cob(I)alamin adenosyltransferase: D0C37_08910; cob(I)alamin adenosyltransferase: cobO.

Compounds on the reference map, across all species
L-Glutamate; Heme; Glycine; L-Threonine; Cobamide coenzyme; 5-Aminolevulinate; Bilirubin; Biliverdin; Cytochrome c; Cob(II)alamin; Siroheme; Cob(I)alamin; Porphobilinogen; Aquacob(III)alamin; Hydroxymethylbilane; Uroporphyrinogen III; Protoporphyrinogen IX; Hemoglobin; Chlorophyllide; Protoporphyrin; Precorrin 2; Uroporphyrin III; 4,5-Dioxopentanoate; Cyanocobalamin; Protochlorophyllide; L-Glutamyl-tRNA(Glu); Transferrin[Fe(II)]2; Dimethylbenzimidazole; Transferrin[Fe(III)]2; (R)-1-Aminopropan-2-ol; Coproporphyrinogen III; Aminoimidazole ribotide; Magnesium protoporphyrin; (S)-4-Amino-5-oxopentanoate; D-1-Aminopropan-2-ol O-phosphate; Magnesium protoporphyrin monomethyl ester; N1-(5-Phospho-alpha-D-ribosyl)-5,6-dimethylbenzimidazole; Chlorophyll a; Chlorophyll b; Uroporphyrinogen I; Uroporphyrin I; Coproporphyrinogen I; Coproporphyrin I; Coproporphyrin III; Precorrin 3A; Cobyrinate; Cobinamide; alpha-Ribazole; Coenzyme F430; Sirohydrochlorin; Apoferritin; Apotransferrin; Oxyhemoglobin; Myoglobin; Cytochrome a; Catalase; Peroxidase; (3Z)-Phycocyanobilin; Bilirubin beta-diglucuronide; L-Urobilinogen; I-Urobilinogen; D-Urobilinogen; L-Urobilin; Urobilin; D-Urobilin; Pheophytin a; Bacteriopheophytin; (3Z)-Phycoerythrobilin; (3Z)-Phytochromobilin; Precorrin 6Y; Precorrin 6X; Hydrogenobyrinate; Precorrin 3B; Precorrin 4; Precorrin 8X; Precorrin 5; Hydrogenobyrinate a,c diamide; Cob(II)yrinate a,c diamide; Cob(I)yrinate a,c diamide; Adenosyl cobyrinate a,c diamide; Adenosyl cobyrinate hexaamide; Adenosyl cobinamide; Adenosyl cobinamide phosphate; Adenosine-GDP-cobinamide; Bacteriochlorophyll a; Bacteriochlorophyll b; Cobalt-sirohydrochlorin; Cobalt-precorrin 4; Cobalt-precorrin 6; Cobalt-dihydro-precorrin 6; Cobalt-precorrin 8; 15,16-Dihydrobiliverdin; 13(1)-Hydroxy-magnesium-protoporphyrin IX 13-monomethyl ester; 13(1)-Oxo-magnesium-protoporphyrin IX 13-monomethyl ester; Divinylprotochlorophyllide; Divinyl chlorophyllide a; Divinylchlorophyll a; Zn-Bacteriochlorophyll a; L-Threonine O-3-phosphate; Fe2+; Fe3+; Heme A; Heme O; Cobalt-precorrin 5A; Cobalt-precorrin 5B; Cobalt-precorrin 7; 7(1)-Hydroxychlorophyllide a; Chlorophyllide b; Cobalt-factor III; Pheophorbide a; Red chlorophyll catabolite; Pyropheophorbide a; Primary fluorescent chlorophyll catabolite; 7(1)-Hydroxychlorophyll a; 3-Vinylbacteriochlorophyllide a; 3-Hydroxyethylbacteriochlorophyllide a; 3-Hydroxyethylchlorophyllide a; Bacteriochlorophyllide a; Bacteriochlorophyllide b; 8-Ethyl-12-methyl-3-vinylbacteriochlorophyllide d; Bacteriochlorophyllide d; Bacteriochlorophyllide c; Bacteriochlorophyll d; Bacteriochlorophyll c; Ferritin; 5-Oxo-delta-bilirubin; Geranylgeranyl bacteriochlorophyllide a; Fe-coproporphyrin III; 8,12-Diethyl-3-vinylbacteriochlorophyllide d; 12-Ethyl-8-propyl-3-vinylbacteriochlorophyllide d; 12-Ethyl-8-isobutyl-3-vinylbacteriochlorophyllide d; 8-Ethyl-12-methylbacteriochlorophyllide d; 8,12-Diethylbacteriochlorophyllide d; 12-Ethyl-8-propylbacteriochlorophyllide d; 12-Ethyl-8-isobutylbacteriochlorophyllide d; Geranylgeranyl bacteriochlorophyllide b; Nickel-sirohydrochlorin; Nickel-sirohydrochlorin a,c-diamide; 15,17(3)-Seco-F430-17(3)-acid; Bacteriochlorophyllide e; Biliverdin-IX-delta; Biliverdin-IX-beta; 5-Hydroxybenzimidazole; 12,18-Didecarboxysiroheme; Dihydro-heme d1; Heme d1; 5-Methoxybenzimidazole; 5-Methoxy-6-methylbenzimidazole

Modules complete in this genome
* Cobalamin biosynthesis, cobyrinate a,c-diamide => cobalamin (M00122)
* Siroheme biosynthesis, glutamyl-tRNA => siroheme (M00846)
* Heme biosynthesis, bacteria, glutamyl-tRNA => coproporphyrin III => heme (M00926)

Related pathways
* Purine metabolism; Alanine, aspartate and glutamate metabolism; Glycine, serine and threonine metabolism; Riboflavin metabolism
